Organism: Homo sapiens

Components:
1. OXSR1 (Serine/threonine-protein kinase OSR1, UniProt O95747)
2. RELL1 (RELT-like protein 1, UniProt Q8IUW5)
3. RELL2 (RELT-like protein 2, UniProt Q8NC24)
4. RELT (Tumor necrosis factor receptor superfamily member 19L, UniProt Q969Z4)
5. STK39 (STE20/SPS1-related proline-alanine-rich protein kinase, UniProt Q9UEW8)

hu.MAP: huMAP3_08598.1
Evidence: machine learning method evidence used in automatic assertion (ECO:0008004)

Complex: Predicted complex OXSR1-RELL1-RELL2-RELT and others
Complex Portal accession: CPX-14796